Xylan biosynthesis

Organism: Daucus carota
Source: Plant Reactome R-DCA-5654909; GO: xylan biosynthetic process (GO:0045492)

Inferred computationally, by protein orthology, from the curated rice pathway; names of forms and residue numbers follow that pathway's proteins.

Parent pathway: Carbohydrate metabolism

Steps:

Step 1: (1->4)-beta-D-xylan [Golgi lumen]->(1->4)-beta-D-xylan (n+1) [Golgi lumen]
Inputs: (1->4)-beta-D-xylan + UDP-Xyl
Outputs: (1->4)-beta-D-xylan (n+1) + UDP
Compartment: Golgi lumen
Enzyme or catalyst: glycotransferase family GT43, 1,4-beta-D-xylan synthase activity (EC 2.4.2.24)
Where:
  UDP-Xyl = UDP-alpha-D-xylose(2-)
  (1->4)-beta-D-xylan (n+1) = (1->4)-beta-D-xylan
  glycotransferase family GT43 = any of LOC108215581, Homologues of Glycosyltransferase family OSGT43E (LOC_Os05g48600), Homologues of glycosyltransferase family GT43 OsGT43A (LOC_Os05 g03174)
  Homologues of Glycosyltransferase family OSGT43E (LOC_Os05g48600) = any of LOC108225417, DCAR_004483
  Homologues of glycosyltransferase family GT43 OsGT43A (LOC_Os05 g03174) = any of LOC108214373, LOC108217863

Participating genes (5): DCAR_004483, LOC108214373, LOC108215581, LOC108217863, LOC108225417